Protein biosynthesis > organelle machinery > plastidial ribosome > large ribosomal subunit proteome > component psRPL12
Digitaria exilis, MapMan bin assignment (PLAZA 5.0)

Identifier: 17.7.2.1.10
Parent bin: Protein biosynthesis > organelle machinery > plastidial ribosome > large ribosomal subunit proteome

Genes assigned to this bin (1):
- Dexi3A01G0016130
